L-homocysteine biosynthesis in Paenibacillus lutimineralis

Class: Amino-acid biosynthesis. Proteins placed by automatic annotation (unreviewed entries).

Sub-pathway: L-homocysteine from S-adenosyl-L-homocysteine
Step 1 of 1: adenosylhomocysteinase (EC 3.13.2.1). Genes: ahcY (EI981_08555, A0A3S9UW13)
  S-adenosyl-L-homocysteine + H2O = L-homocysteine + adenosine [RHEA:21708]
